One subsystem of 2841596.3 (emmamglass/ProbioticsAndWomensHealth), a genome-scale metabolic model of Hallella faecis: 5 reactions and 3 genes.
The model file names no subsystems; reactions are grouped by the subsystem or pathway that their identifiers have in BiGG, VMH, KEGG or MetaCyc, so a group may be only a fragment of its pathway.
Gene identifiers with a prefix, such as lbj:LBJ_1648, appear to be sequence matches in KEGG and can belong to other species.

1. Butanoyl-CoA:oxygen 2-oxidoreductase, EC 1.3.3.6, 1.3.8.1, 1.3.99.-
   FAD + Butyryl-CoA <=> Crotonyl-CoA + FADH2  (cytosol)
   Genes: lbj:LBJ_1648 or fnu:FN1424

2. Lauroyl-CoA:(acceptor) 2,3-oxidoreductase, EC 1.3.3.6, 1.3.99.-, 1.3.99.13
   (2E)-Dodecenoyl-CoA + FADH2 => Lauroyl-CoA + FAD  (cytosol)
   Genes: lbj:LBJ_1648

3. Octanoyl-CoA:oxygen 2-oxidoreductase, EC 1.3.3.6, 1.3.99.-, 1.3.99.13
   (2E)-Octenoyl-CoA + FADH2 => Octanoyl-CoA + FAD  (cytosol)
   Genes: lbj:LBJ_1648

4. Decanoyl-CoA:(acceptor) 2,3-oxidoreductase, EC 1.3.3.6, 1.3.99.-, 1.3.99.13
   (2E)-Decenoyl-CoA + FADH2 => Decanoyl-CoA + FAD  (cytosol)
   Genes: lbj:LBJ_1648

5. primary_alcohol:NAD+ oxidoreductase, EC 1.1.1.1, 1.1.1.71
   1-Alcohol + NAD <=> RCHO + NADH + H+  (cytosol)
   Genes: bfr:BF1290

Subsystem: Fatty Acid Degradation